EMBL GEMs Proteocatella sphenisci DSM 23131: Pyruvate metabolism
Organism: Proteocatella sphenisci DSM 23131
8 reactions and 12 genes.
The model file names no subsystems; reactions are grouped by the subsystem or pathway that their identifiers have in BiGG, VMH, KEGG or MetaCyc, so a group may be only a fragment of its pathway.

1. Acetate kinase, EC 2.7.2.15
   Acetate + ATP ⇌ Acetyl phosphate + ADP  (cytosol)
   Genes: WP_028829125.1

2. Phosphotransacetylase, EC 2.3.1.8
   Acetyl-CoA + Phosphate ⇌ Acetyl phosphate + CoA  (cytosol)
   Genes: WP_028829606.1 or WP_028830208.1

3. Lactate racemase, EC 5.1.2.1
   L-Lactate ⇌ D-Lactate  (cytosol)
   Genes: WP_028829734.1

4. D-lactate dehydrogenase, EC 1.1.1.28
   D-Lactate + NAD+ ⇌ H+ + NADH + Pyruvate  (cytosol)
   Genes: WP_028829746.1

5. Pyruvate formate lyase, EC 2.3.1.54
   CoA + Pyruvate → Acetyl-CoA + Formate  (cytosol)
   Genes: WP_028828426.1 or (WP_028828426.1 and WP_084502763.1) or (WP_028830117.1 and WP_028830118.1)

6. Oxaloacetate decarboxylase, EC 4.1.1.3
   H+ + Oxaloacetate → CO2 + Pyruvate  (cytosol)
   Genes: WP_036931294.1

7. Alcohol dehydrogenase  reverse rxn  acetaldehyde   ethanol, EC 1.1.1.71
   Acetaldehyde + H+ + NADH → Ethanol + NAD+  (cytosol)
   Genes: WP_028828427.1 or WP_036931881.1

8. Alcohol dehydrogenase (ethanol), EC 1.1.1.71
   Ethanol + NAD+ ⇌ Acetaldehyde + H+ + NADH  (cytosol)
   Genes: WP_028828427.1 or WP_036931881.1